Glycolysis / Gluconeogenesis - Sitophilus oryzae (rice weevil)
KEGG pathway soy00010
Organism: Sitophilus oryzae (rice weevil) (Eukaryotes > Animals > Insects > Coleoptera)
Genes are placed on KEGG's reference pathway by orthology. The organism may not use every step.
Class: Metabolism > Carbohydrate metabolism

Glycolysis is the process of converting glucose into pyruvate and generating small amounts of ATP (energy) and NADH (reducing power). It is a central pathway that produces important precursor metabolites: six-carbon compounds of glucose-6P and fructose-6P and three-carbon compounds of glycerone-P, glyceraldehyde-3P, glycerate-3P, phosphoenolpyruvate, and pyruvate. Acetyl-CoA, another important precursor metabolite, is produced by oxidative decarboxylation of pyruvate. When the enzyme genes of this pathway are examined in completely sequenced genomes, the reaction steps of three-carbon compounds from glycerone-P to pyruvate form a conserved core module, which is found in almost all organisms and which sometimes contains operon structures in bacterial genomes. Gluconeogenesis is a synthesis pathway of glucose from noncarbohydrate precursors. It is essentially a reversal of glycolysis with minor variations of alternative paths.

## Glycolysis (Embden-Meyerhof pathway), glucose => pyruvate (module M00001, complete in this genome)
1. alpha-D-Glucose => alpha-D-Glucose 6-phosphate. ATP + alpha-D-Glucose <=> ADP + alpha-D-Glucose 6-phosphate (R01786, EC 2.7.1.1). Catalysed by hexokinase: 115881954, 115886799.
2. alpha-D-Glucose 6-phosphate <=> D-Fructose 6-phosphate (R13199, EC 5.3.1.9). Catalysed by glucose-6-phosphate isomerase: 115888916.
3. D-Fructose 6-phosphate => D-Fructose 1,6-bisphosphate. ATP + D-Fructose 6-phosphate <=> ADP + D-Fructose 1,6-bisphosphate (R00756, EC 2.7.1.11). Catalysed by 6-phosphofructokinase 1: 115887338.
4. D-Fructose 1,6-bisphosphate <=> Glycerone phosphate + D-Glyceraldehyde 3-phosphate (R01068, EC 4.1.2.13). Catalysed by fructose-bisphosphate aldolase, class I: 115875786.
5. Glycerone phosphate <=> D-Glyceraldehyde 3-phosphate. D-Glyceraldehyde 3-phosphate <=> Glycerone phosphate (R01015, EC 5.3.1.1). Catalysed by triosephosphate isomerase (TIM): Tpi (115880443).
6. D-Glyceraldehyde 3-phosphate <=> 3-Phospho-D-glyceroyl phosphate. D-Glyceraldehyde 3-phosphate + Orthophosphate + NAD+ <=> 3-Phospho-D-glyceroyl phosphate + NADH + H+ (R01061, EC 1.2.1.12). Catalysed by glyceraldehyde 3-phosphate dehydrogenase (phosphorylating): 115881021, 115881082, 115884087, 115885021.
7. 3-Phospho-D-glyceroyl phosphate <=> 3-Phospho-D-glycerate. ATP + 3-Phospho-D-glycerate <=> ADP + 3-Phospho-D-glyceroyl phosphate (R01512, EC 2.7.2.3). Catalysed by phosphoglycerate kinase: 115885036.
8. 3-Phospho-D-glycerate <=> 2-Phospho-D-glycerate. 2-Phospho-D-glycerate <=> 3-Phospho-D-glycerate (R01518, EC 5.4.2.11). Catalysed by 2,3-bisphosphoglycerate-dependent phosphoglycerate mutase: 115877385, 115888827.
9. 2-Phospho-D-glycerate <=> Phosphoenolpyruvate. 2-Phospho-D-glycerate <=> Phosphoenolpyruvate + H2O (R00658, EC 4.2.1.11). Catalysed by enolase 1/2/3: 115875642, Eno (115878089).
10. Phosphoenolpyruvate => Pyruvate. ATP + Pyruvate <=> ADP + Phosphoenolpyruvate (R00200, EC 2.7.1.40). Catalysed by pyruvate kinase: 115882840, 115887647.

## Gluconeogenesis, oxaloacetate => fructose-6P (module M00003, complete in this genome)
1. Oxaloacetate => Phosphoenolpyruvate. GTP + Oxaloacetate <=> GDP + Phosphoenolpyruvate + CO2 (R00431, EC 4.1.1.32). Catalysed by phosphoenolpyruvate carboxykinase (GTP): 115881205. Alternatively: ITP + Oxaloacetate <=> IDP + Phosphoenolpyruvate + CO2 (R00726, EC 4.1.1.32). Catalysed by phosphoenolpyruvate carboxykinase (GTP): 115881205.
2. Phosphoenolpyruvate <=> 2-Phospho-D-glycerate. Reaction R00658 (115875642, Eno), as in step 9 of module M00001.
3. 2-Phospho-D-glycerate <=> 3-Phospho-D-glycerate. Reaction R01518 (115877385, 115888827), as in step 8 of module M00001.
4. 3-Phospho-D-glycerate <=> 3-Phospho-D-glyceroyl phosphate. Reaction R01512 (115885036), as in step 7 of module M00001.
5. 3-Phospho-D-glyceroyl phosphate <=> D-Glyceraldehyde 3-phosphate. Reaction R01061 (115881021, 115881082, 115884087, 115885021), as in step 6 of module M00001.
6. D-Glyceraldehyde 3-phosphate <=> Glycerone phosphate. Reaction R01015 (Tpi), as in step 5 of module M00001.
7. Glycerone phosphate + D-Glyceraldehyde 3-phosphate <=> D-Fructose 1,6-bisphosphate. Reaction R01068 (115875786), as in step 4 of module M00001.
8. D-Fructose 1,6-bisphosphate => D-Fructose 6-phosphate. D-Fructose 1,6-bisphosphate + H2O <=> D-Fructose 6-phosphate + Orthophosphate (R00762, EC 3.1.3.11). Catalysed by fructose-1,6-bisphosphatase I: 115886026.

## Pyruvate oxidation, pyruvate => acetyl-CoA (module M00307, complete in this genome)
1. Pyruvate + Thiamin diphosphate => 2-(alpha-Hydroxyethyl)thiamine diphosphate. Pyruvate + Thiamin diphosphate <=> 2-(alpha-Hydroxyethyl)thiamine diphosphate + CO2 (R00014, EC 1.2.4.1). Catalysed by pyruvate dehydrogenase E1 component subunit alpha: 115875728, 115883724; pyruvate dehydrogenase E1 component subunit beta: 115874741, 115889617.
2. 2-(alpha-Hydroxyethyl)thiamine diphosphate + Enzyme N6-(lipoyl)lysine <=> [Dihydrolipoyllysine-residue acetyltransferase] S-acetyldihydrolipoyllysine + Thiamin diphosphate (R03270, EC 1.2.4.1). Catalysed by pyruvate dehydrogenase E1 component subunit alpha: 115875728, 115883724; pyruvate dehydrogenase E1 component subunit beta: 115874741, 115889617.
3. [Dihydrolipoyllysine-residue acetyltransferase] S-acetyldihydrolipoyllysine <=> Acetyl-CoA + Enzyme N6-(dihydrolipoyl)lysine. Acetyl-CoA + Enzyme N6-(dihydrolipoyl)lysine <=> CoA + [Dihydrolipoyllysine-residue acetyltransferase] S-acetyldihydrolipoyllysine (R02569, EC 2.3.1.12). Catalysed by pyruvate dehydrogenase E2 component (dihydrolipoyllysine-residue acetyltransferase): muc (115879491).
- Alternative to steps 1-3: Pyruvate => Acetyl-CoA. Pyruvate + CoA + NAD+ <=> Acetyl-CoA + CO2 + NADH + H+ (R00209, EC 1.2.1.104). Catalysed by pyruvate dehydrogenase E1 component subunit alpha: 115875728, 115883724; pyruvate dehydrogenase E1 component subunit beta: 115874741, 115889617; dihydrolipoyl dehydrogenase: 115877763; pyruvate dehydrogenase E2 component (dihydrolipoyllysine-residue acetyltransferase): muc.
4. Enzyme N6-(dihydrolipoyl)lysine <=> Enzyme N6-(lipoyl)lysine. Enzyme N6-(dihydrolipoyl)lysine + NAD+ <=> Enzyme N6-(lipoyl)lysine + NADH + H+ (R07618, EC 1.8.1.4). Catalysed by dihydrolipoyl dehydrogenase: 115877763.

## Further reactions
- alpha-D-Glucose <=> beta-D-Glucose (R01602, EC 5.1.3.3). Catalysed by aldose 1-epimerase: 115876230, 115876231, 115876232, 115876233.
- beta-D-Glucose => beta-D-Glucose 6-phosphate. ATP + beta-D-Glucose <=> ADP + beta-D-Glucose 6-phosphate (R01600, EC 2.7.1.1). Catalysed by hexokinase: 115881954, 115886799.
- alpha-D-Glucose 6-phosphate <=> beta-D-Glucose 6-phosphate (R02739, EC 5.1.3.15, 5.3.1.9). Catalysed by glucose-6-phosphate 1-epimerase: 115876711; glucose-6-phosphate isomerase: 115888916.
- alpha-D-Glucose 6-phosphate <=> beta-D-Fructose 6-phosphate (R02740, EC 5.3.1.9). Catalysed by glucose-6-phosphate isomerase: 115888916.
- 2,3-Bisphospho-D-glycerate => 2-Phospho-D-glycerate. 2,3-Bisphospho-D-glycerate + H2O <=> 2-Phospho-D-glycerate + Orthophosphate (R09532, EC 3.1.3.80). Catalysed by multiple inositol-polyphosphate phosphatase / 2,3-bisphosphoglycerate 3-phosphatase: Mipp2 (115874332), Mipp1 (115883021).
- Acetate => Acetyl-CoA. ATP + Acetate + CoA <=> AMP + Diphosphate + Acetyl-CoA (R00235, EC 6.2.1.1). Catalysed by acetyl-CoA synthetase: AcCoAS (115889868).
- Acetaldehyde <=> Acetate. Acetaldehyde + NAD+ + H2O <=> Acetate + NADH + H+ (R00710, EC 1.2.1.3). Catalysed by aldehyde dehydrogenase (NAD+): 115882648, 115884540, 115888814; aldehyde dehydrogenase family 7 member A1: Aldh7A1 (115879577).
- Acetaldehyde <=> Acetate. Acetaldehyde + NADP+ + H2O <=> Acetate + NADPH + H+ (R00711, EC 1.2.1.5). Catalysed by aldehyde dehydrogenase (NAD(P)+): 115879237, 115884302, 115885822, 115885823.
- (S)-Lactate <=> Pyruvate. (S)-Lactate + NAD+ <=> Pyruvate + NADH + H+ (R00703, EC 1.1.1.27). Catalysed by L-lactate dehydrogenase: 115874230, 115874232.
- Ethanol <=> Acetaldehyde. Ethanol + NADP+ <=> Acetaldehyde + NADPH + H+ (R00746, EC 1.1.1.2). Catalysed by alcohol dehydrogenase (NADP+): 115884844, 115885323, 115885356, 115885409, 115885433, 115885434, 115885435, 115885436, 115885437, 115885439, 115885453, 115889229.
- Ethanol <=> Acetaldehyde. Ethanol + NAD+ <=> Acetaldehyde + NADH + H+ (R00754, EC 1.1.1.1). Catalysed by S-(hydroxymethyl)glutathione dehydrogenase / alcohol dehydrogenase: Fdh (115884061).
- D-Glucose 1-phosphate <=> alpha-D-Glucose 6-phosphate (R00959, EC 5.4.2.2). Catalysed by phosphoglucomutase: Pgm1 (115877106), 115883365, 115891923.

## Compounds on the reference map, across all species
Pyruvate; Acetyl-CoA; D-Glucose; Acetate; Oxaloacetate; Thiamin diphosphate; Phosphoenolpyruvate; Acetaldehyde; D-Fructose 6-phosphate; D-Glucose 1-phosphate; Glycerone phosphate; D-Glyceraldehyde 3-phosphate; (S)-Lactate; 3-Phospho-D-glycerate; beta-D-Glucose; 3-Phospho-D-glyceroyl phosphate; alpha-D-Glucose; D-Fructose 1,6-bisphosphate; Ethanol; 2-Phospho-D-glycerate; alpha-D-Glucose 6-phosphate; 2,3-Bisphospho-D-glycerate; beta-D-Glucose 6-phosphate; Salicin; 2-(alpha-Hydroxyethyl)thiamine diphosphate; Arbutin; Arbutin 6-phosphate; Salicin 6-phosphate; Enzyme N6-(lipoyl)lysine; Enzyme N6-(dihydrolipoyl)lysine; [Dihydrolipoyllysine-residue acetyltransferase] S-acetyldihydrolipoyllysine

## Modules complete in this genome
- Glycolysis, core module involving three-carbon compounds (M00002)
- Gluconeogenesis, oxaloacetate => fructose-6P (M00003)
- Glycolysis (Embden-Meyerhof pathway), glucose => pyruvate (M00001)
- Pyruvate oxidation, pyruvate => acetyl-CoA (M00307)

## Related pathways
- Citrate cycle (TCA cycle); Pentose phosphate pathway; Starch and sucrose metabolism; Pyruvate metabolism; Propanoate metabolism
